KDO(2)-lipid A biosynthesis in Phocoenobacter uteri

Class: Glycolipid biosynthesis. Proteins placed by automatic annotation (unreviewed entries).

Sub-pathway: KDO(2)-lipid A from CMP-3-deoxy-D-manno-octulosonate and lipid IV(A)
Step 3 of 4: Kdo2-lipid IVA acyltransferase (EC 2.3.1.241). Genes: htrB (NCTC12872_01231, A0A379CAQ8)
  an alpha-Kdo-(2->4)-alpha-Kdo-(2->6)-lipid IVA + a fatty acyl-[ACP] = an alpha-Kdo-(2->4)-alpha-Kdo-(2->6)-(acyl)-lipid IVA + holo-[ACP] [RHEA:69396]
Step 4 of 4: acyl-Kdo2-lipid IVA acyltransferase (EC 2.3.1.243). Genes: msbB (NCTC12872_01277, A0A379CAK9)
  an alpha-Kdo-(2->4)-alpha-Kdo-(2->6)-(acyl)-lipid IVA + a fatty acyl-[ACP] = an alpha-Kdo-(2->4)-alpha-Kdo-(2->6)-lipid A + holo-[ACP] [RHEA:69400]

Not placed at a step:
Other members. Genes: acpP (NCTC12872_01442, A0A379CCR6)
